Peroxisome - Candidatus Bathyarchaeota archaeon BA2
KEGG pathway barb04146
Organism: Candidatus Bathyarchaeota archaeon BA2 (Prokaryotes > Archaea > Bathyarchaeota > unclassified Bathyarchaeota)
The steps and any description are KEGG's general ones. This genome's genes are matched to them by orthology.
Only part of this genome's gene assignments is listed here.
Class: Cellular Processes > Transport and catabolism

[Genes]
mvk (AOA66_1069): mevalonate kinase [K00869; EC 2.7.1.36]
acsA_2 (AOA66_0486): long-chain-fatty-acid---CoA ligase [K01897; EC 6.2.1.3]
